Tyrosine, Tryptophan, and Phenylalanine Metabolism in Gracilibacillus lacisalsi DSM 19029
Subsystem of EMBL GEMs Gracilibacillus lacisalsi DSM 19029, a genome-scale metabolic model of Gracilibacillus lacisalsi DSM 19029. It holds 20 reactions and 25 genes.
The model file names no subsystems; reactions are grouped by the subsystem or pathway that their identifiers have in BiGG, VMH, KEGG or MetaCyc, so a group may be only a fragment of its pathway.

- D-Erythrose 4-phosphate + H2O + Phosphoenolpyruvate -> 2-Dehydro-3-deoxy-D-arabino-heptonate 7-phosphate + Phosphate in the cytosol. 3-deoxy-D-arabino-heptulosonate 7-phosphate synthetase (EC 2.5.1.54), encoded by WP_018933596.1.
- 2-Dehydro-3-deoxy-D-arabino-heptonate 7-phosphate -> 3-Dehydroquinate + Phosphate in the cytosol. 3-dehydroquinate synthase (EC 4.2.3.4), encoded by WP_018934358.1.
- 3-Dehydroquinate -> 3-Dehydroshikimate + H2O in the cytosol. 3-dehydroquinate dehydratase, irreversible (EC 4.2.1.10), encoded by WP_018934523.1.
- 3-Dehydroshikimate + H+ + NADPH <-> NADP+ + Shikimate in the cytosol. Shikimate dehydrogenase (EC 1.1.1.282), encoded by WP_018931523.1.
- ATP + Shikimate -> ADP + H+ + Shikimate 5-phosphate in the cytosol. Shikimate kinase (EC 2.7.1.71), encoded by WP_018933836.1.
- Phosphoenolpyruvate + Shikimate 5-phosphate <-> 5-O-(1-Carboxyvinyl)-3-phosphoshikimate + Phosphate in the cytosol. 3-phosphoshikimate 1-carboxyvinyltransferase (EC 2.5.1.19), encoded by WP_018934362.1.
- 5-O-(1-Carboxyvinyl)-3-phosphoshikimate -> Chorismate + Phosphate in the cytosol. Chorismate synthase (EC 4.2.3.5), encoded by WP_018934357.1.
- Chorismate + L-Glutamine -> Anthranilate + L-Glutamate + H+ + Pyruvate in the cytosol. Anthranilate synthase (EC 4.1.3.27), encoded by WP_018930882.1 or WP_018932957.1 or (WP_018933435.1 and WP_018933436.1).
- Anthranilate + 5-Phospho-alpha-D-ribose 1-diphosphate -> Diphosphate + N-(5-Phospho-D-ribosyl)anthranilate in the cytosol. Anthranilate phosphoribosyltransferase (EC 2.4.2.18), encoded by WP_018930882.1 or WP_018933437.1 or WP_018934044.1.
- N-(5-Phospho-D-ribosyl)anthranilate -> 1-(2-Carboxyphenylamino)-1-deoxy-D-ribulose 5-phosphate in the cytosol. Phosphoribosylanthranilate isomerase (irreversible) (EC 5.3.1.24), encoded by WP_018933439.1.
- 1-(2-Carboxyphenylamino)-1-deoxy-D-ribulose 5-phosphate + H+ -> C'-(3-Indolyl)-glycerol 3-phosphate + CO2 + H2O in the cytosol. Indole-3-glycerol-phosphate synthase (EC 4.1.1.48), encoded by WP_018930882.1 or WP_018933438.1.
- C'-(3-Indolyl)-glycerol 3-phosphate + L-Serine -> Glyceraldehyde 3-phosphate + H2O + L-Tryptophan in the cytosol. Tryptophan synthase (indoleglycerol phosphate) (EC 4.2.1.20), encoded by WP_018933440.1 and WP_018933441.1.
- C'-(3-Indolyl)-glycerol 3-phosphate -> Glyceraldehyde 3-phosphate + Indole in the cytosol. Tryptophan synthase (indoleglycerol phosphate) (EC 4.2.1.20), encoded by WP_018933441.1.
- Indole + L-Serine -> H2O + L-Tryptophan in the cytosol. Tryptophan synthase (indole) (EC 4.2.1.20), encoded by WP_018933440.1.
- 2-Oxoglutarate + L-Phenylalanine <-> L-Glutamate + Phenylpyruvate in the cytosol. Phenylalanine transaminase (EC 2.6.1.9), encoded by WP_018931909.1 or WP_018933998.1 or WP_018934360.1 or WP_018934438.1.
- 2-Oxoglutarate + L-Tyrosine <-> 3-(4-Hydroxyphenyl)pyruvate + L-Glutamate in the cytosol. Tyrosine transaminase (EC 2.6.1.1, 2.6.1.5, 2.6.1.57), encoded by WP_018933998.1 or WP_018934360.1 or WP_018934438.1.
- Chorismate -> Prephenate in the cytosol. Chorismate mutase (EC 5.4.99.5), encoded by WP_018931451.1 or WP_018933596.1 or WP_018934359.1.
- NAD+ + Prephenate -> 3-(4-Hydroxyphenyl)pyruvate + CO2 + NADH in the cytosol. Prephenate dehydrogenase (EC 1.3.1.12), encoded by WP_033405293.1.
- H+ + Prephenate -> CO2 + H2O + Phenylpyruvate in the cytosol. Prephenate dehydratase (EC 4.2.1.91), encoded by WP_018931452.1.
- H+ + Indolepyruvate <-> CO2 + Indole 3 acetaldehyde in the cytosol. Indole 3 pyruvate decarboxylase (EC 4.1.1.74), no gene assigned.

Genes: WP_018930882.1, WP_018933437.1, WP_018934044.1, WP_018932957.1, WP_018933435.1, WP_018933436.1, WP_018931451.1, WP_018933596.1, WP_018934359.1, WP_018934357.1, WP_018934358.1, WP_018934523.1, WP_018933438.1, WP_018931909.1, WP_018933998.1, WP_018934360.1, WP_018934438.1, WP_033405293.1, WP_018931452.1, WP_018933439.1, WP_018934362.1, WP_018931523.1, WP_018933836.1, WP_018933440.1, WP_018933441.1